NAD(+) biosynthesis in Paenibacillus herberti

Class: Cofactor biosynthesis. Proteins placed by automatic annotation (unreviewed entries).

Sub-pathway: iminoaspartate from L-aspartate (oxidase route)
Step 1 of 1: L-aspartate oxidase (EC 1.4.3.16). Genes: nadB (CGZ75_16810, A0A229NY80)
  L-aspartate + O2 = iminosuccinate + H2O2 [RHEA:25876]

Sub-pathway: nicotinate D-ribonucleotide from nicotinate
Step 1 of 1: nicotinate phosphoribosyltransferase (EC 6.3.4.21). Genes: CGZ75_23970 (A0A229NTI5)
  5-phospho-alpha-D-ribose 1-diphosphate + nicotinate + ATP + H2O = nicotinate beta-D-ribonucleotide + ADP + phosphate + diphosphate [RHEA:36163]

Sub-pathway: quinolinate from iminoaspartate
Step 1 of 1: quinolinate synthase (EC 2.5.1.72). Genes: nadA (CGZ75_16805, A0A229NXK4)
  iminosuccinate + dihydroxyacetone phosphate = quinolinate + phosphate + 2 H2O + H(+) [RHEA:25888]

Sub-pathway: nicotinate D-ribonucleotide from quinolinate
Step 1 of 1: nicotinate-nucleotide diphosphorylase (carboxylating) (EC 2.4.2.19). Genes: nadC (CGZ75_16815, A0A229NXG8)
  nicotinate beta-D-ribonucleotide + CO2 + diphosphate = quinolinate + 5-phospho-alpha-D-ribose 1-diphosphate + 2 H(+) [RHEA:12733]

Sub-pathway: deamido-NAD(+) from nicotinate D-ribonucleotide
Step 1 of 1: nicotinate-nucleotide adenylyltransferase (EC 2.7.7.18). Genes: nadD (CGZ75_01875, A0A229NZY9)
  nicotinate beta-D-ribonucleotide + ATP + H(+) = deamido-NAD(+) + diphosphate [RHEA:22860]

Sub-pathway: NAD(+) from deamido-NAD(+) (ammonia route)
Step 1 of 1: NAD(+) synthase (EC 6.3.1.5). Genes: nadE (CGZ75_21615, A0A229NUW4)
  deamido-NAD(+) + NH4(+) + ATP = AMP + diphosphate + NAD(+) + H(+) [RHEA:21188]
